L-threonine degradation via oxydo-reductase pathway in Muriicola jejuensis

Class: Amino-acid degradation. Proteins placed by automatic annotation (unreviewed entries).

Sub-pathway: glycine from L-threonine
Step 2 of 2: glycine C-acetyltransferase (EC 2.3.1.29). Genes: kbl (GWK09_06235, A0A6P0UA64)
  glycine + acetyl-CoA = (2S)-2-amino-3-oxobutanoate + CoA [RHEA:20736]
